Pathway: Streptomycin biosynthesis - Geobacillus thermodenitrificans
KEGG pathway gtn00521
Organism: Geobacillus thermodenitrificans (Prokaryotes > Bacteria > Bacilli > Geobacillus)
Genes are placed on KEGG's reference pathway by orthology. The organism may not use every step.
Class: Metabolism > Biosynthesis of other secondary metabolites

[Reactions]
- D-Glucose 1-phosphate <=> D-Glucose 6-phosphate (R08639, EC 5.4.2.2). Catalysed by phosphoglucomutase: GTNG_0513; phosphomannomutase / phosphoglucomutase: manB (GTNG_0338).
- 1D-myo-Inositol 3-phosphate => myo-Inositol. 1D-myo-Inositol 3-phosphate + H2O <=> myo-Inositol + Orthophosphate (R01187, EC 3.1.3.25). Catalysed by myo-inositol-1(or 4)-monophosphatase: GTNG_0933.
- myo-Inositol => 2,4,6/3,5-Pentahydroxycyclohexanone. myo-Inositol + NAD+ <=> 2,4,6/3,5-Pentahydroxycyclohexanone + NADH + H+ (R01183, EC 1.1.1.18). Catalysed by myo-inositol 2-dehydrogenase / D-chiro-inositol 1-dehydrogenase: GTNG_1817, GTNG_1811.
- D-Glucose => D-Glucose 6-phosphate. ATP + D-Glucose <=> ADP + D-Glucose 6-phosphate (R00299, EC 2.7.1.2). Catalysed by glucokinase: GTNG_2381.
